Heme biosynthesis in Shimwellia blattae DSM 4481 NBRC 105725

Genome GCF_000262305.1 (Gammaproteobacteria); 12 of 14 orthologous groups present.

- GlnS, Glutamyl-tRNA synthetase (COG0008; EC 6.1.1.17): EBL_RS05330 (WP_002441209.1, 471 aa), EBL_RS13030 (WP_002439271.1, 555 aa), EBL_RS15565 (WP_002463987.1, 301 aa)
- HemA, Glutamyl-tRNA reductase (COG0373; EC 1.2.1.70): EBL_RS09050 (WP_002441037.1, 418 aa)
- HemL, Glutamate-1-semialdehyde aminotransferase (COG0001; EC 5.4.3.8): EBL_RS15520 (WP_002463977.1, 426 aa)
- HemB, Delta-aminolevulinic acid dehydratase (porphobilinogen synthase) (COG0113; EC 4.2.1.24): EBL_RS14270 (WP_002443022.1, 326 aa)
- HemC, Porphobilinogen deaminase (COG0181; EC 2.5.1.61): EBL_RS18310 (WP_002444183.1, 314 aa)
- HemD, Uroporphyrinogen-III synthase (COG1587; EC 4.2.1.75): EBL_RS18315 (WP_002444180.1, 248 aa)
- HemE, Uroporphyrinogen-III decarboxylase (COG0407; EC 4.1.1.37): EBL_RS17965 (WP_002445254.1, 354 aa)
- HemF, Coproporphyrinogen III oxidase, oxygen-dependent (COG0408; EC 1.3.3.3): EBL_RS05195 (WP_002441253.1, 302 aa)
- HemN, Coproporphyrinogen III oxidase, SAM-dependent (COG0635; EC 1.3.98.3): EBL_RS02705 (WP_002443331.1, 379 aa), EBL_RS19080 (WP_002442513.1, 457 aa)
- FldA, Protoporphyrinogen IX dehydrogenase (menaquionone) (COG0716; EC 1.3.5.3): EBL_RS03310 (WP_002444975.1, 173 aa), EBL_RS03985 (WP_002442390.1, 149 aa), EBL_RS13005 (WP_002439279.1, 176 aa), EBL_RS19230 (WP_002443652.1, 149 aa)
- HemH, Protoheme ferro-lyase (ferrochelatase) (COG0276; EC 4.99.1.1): EBL_RS13785 (WP_002438987.1, 323 aa)
- CysG2, Siroheme synthase (precorrin-2 oxidase/ferrochelatase domain) (COG1648; EC 1.3.1.76): EBL_RS01190 (WP_002444823.1, 457 aa)
Not found in this genome: HemY (COG1232), HemJ (COG1981)
